Protein homeostasis > ubiquitin-proteasome system > 26S proteasome > 19S regulatory particle > ATPase components > regulatory component RPT2
Brassica rapa, MapMan bin assignment (PLAZA 5.0)

Identifier: 19.2.5.2.1.2
Parent bin: Protein homeostasis > ubiquitin-proteasome system > 26S proteasome > 19S regulatory particle > ATPase components

Genes assigned to this bin (2):
- BraA01t00841Z
- BraA08t33939Z
